Organism: Ficus carica

Inferred computationally, by protein orthology, from the curated rice pathway; names of forms and residue numbers follow that pathway's proteins.

Steps in order:

Step 1. Myo-inositol oxygenase
Inputs: O2 + Ins
Outputs: H2O + GlcA
Location: cytosol
Enzyme or catalyst: Homologues of inositol oxygenase (LOC_OS06G36560.1), inositol oxygenase activity (EC 1.13.99.1)
Where:
  Ins = myo-inositol
  GlcA = D-glucuronate
  Homologues of inositol oxygenase (LOC_OS06G36560.1) = any of FCD_00008250, FCD_00005598
Leads to: step 2

Step 2. Glucuronokinase
Inputs: GlcA + ATP
Outputs: alpha-D-glucuronate 1-phosphate + ADP
Location: cytosol
Enzyme or catalyst: FCD_00001818, glucuronokinase activity (EC 2.7.1.43)
Where:
  alpha-D-glucuronate 1-phosphate = D-glucuronate 1-phosphate
Leads to: step 3

Step 3. Glucuronate-1-phosphate uridylyltransferase
Inputs: alpha-D-glucuronate 1-phosphate + UTP
Outputs: UDP-GlcA + PPi
Location: cytosol
Enzyme or catalyst: FCD_00010257, glucuronate-1-phosphate uridylyltransferase activity (EC 2.7.7.44)
Where:
  UDP-GlcA = UDP-alpha-D-glucuronate(3-)

Members (4): FCD_00001818, FCD_00005598, FCD_00008250, FCD_00010257

Name of the pathway: UDP-D-glucuronate biosynthesis (from myo-inositol)
Plant Reactome R-FCR-1119431

Part of: Carbohydrate metabolism